Organism: Anacardium occidentale
Source: CashewCyc enzyme list, placed on PMN pathways by enzyme name (computationally predicted pathway/genome database)

Reactions in order:
1. pyridoxine 5'-phosphate + H2O => pyridoxine + phosphate (EC 3.1.3.74; location: periplasm (sensu Gram-negative Bacteria))
   no enzyme is linked to this step in the database
   follows step 2
2. ATP + pyridoxine => H+ + ADP + pyridoxine 5'-phosphate (EC 2.7.1.35)
   no enzyme is linked to this step in the database
   follows step 3, 4
3. dioxygen + pyridoxine 5'-phosphate => hydrogen peroxide + pyridoxal 5'-phosphate (EC 1.4.3.5)
   enzyme: pyridoxine 5'-phosphate oxidase, encoded by Anaoc.0009s0731, Anaoc.0002s1866, Anaoc.0012s0510, Anaoc.0857s0006, Anaoc.0006s1701, Anaoc.0171s0005, Anaoc.0659s0003
   follows step 4, 5
4. H+ + NADPH + pyridoxal <=> NADP+ + pyridoxine (EC 1.1.1.65)
   enzyme: pyridoxine 4-dehydrogenase, encoded by Anaoc.0005s1480, Anaoc.0002s1322, Anaoc.0001s1895, Anaoc.0006s1217
   follows step 5
5. pyridoxal + ATP => pyridoxal 5'-phosphate + H+ + ADP (EC 2.7.1.35)
   enzyme: pyridoxal kinase, encoded by Anaoc.0018s0695, Anaoc.0010s1435
   follows step 9, 3
6. pyridoxamine 5'-phosphate + H2O => pyridoxamine + phosphate (EC 3.1.3.74)
   no enzyme is linked to this step in the database
   follows step 8, 7
7. ATP + pyridoxamine => H+ + ADP + pyridoxamine 5'-phosphate (EC 2.7.1.35)
   no enzyme is linked to this step in the database
   follows step 8
8. dioxygen + H2O + pyridoxamine 5'-phosphate => ammonium + hydrogen peroxide + pyridoxal 5'-phosphate (EC 1.4.3.5)
   enzyme: pyridoxamine 5'-phosphate oxidase, encoded by Anaoc.0009s0731, Anaoc.0002s1866, Anaoc.0012s0510, Anaoc.0857s0006, Anaoc.0006s1701, Anaoc.0171s0005, Anaoc.0659s0003
   follows step 6
9. pyridoxal 5'-phosphate + H2O => pyridoxal + phosphate (EC 3.1.3.74; location: periplasm (sensu Gram-negative Bacteria), cytosol)
   enzyme: pyridoxal phosphatase, encoded by Anaoc.0020s0189, Anaoc.0008s0467, Anaoc.1224s0009, Anaoc.0002s1767, Anaoc.0006s1624, Anaoc.0032s0003, Anaoc.0032s0010, Anaoc.0001s0365, Anaoc.0010s0764, Anaoc.0005s0927, Anaoc.0005s0928
   follows step 5, 3

Genes (24): Anaoc.0009s0731, Anaoc.0002s1866, Anaoc.0012s0510, Anaoc.0857s0006, Anaoc.0006s1701, Anaoc.0171s0005, Anaoc.0659s0003, Anaoc.0005s1480, Anaoc.0002s1322, Anaoc.0001s1895, Anaoc.0006s1217, Anaoc.0018s0695, Anaoc.0010s1435, Anaoc.0020s0189, Anaoc.0008s0467, Anaoc.1224s0009, Anaoc.0002s1767, Anaoc.0006s1624, Anaoc.0032s0003, Anaoc.0032s0010, Anaoc.0001s0365, Anaoc.0010s0764, Anaoc.0005s0927, Anaoc.0005s0928

The pathway described above is: pyridoxal 5'-phosphate salvage II (plants)

Identifier: PWY-7204
Synonyms: vitamin B6 salvage (plants)
Pathway class: Vitamin B6 Biosynthesis
Evidence in the reference record: computational

Summary (from the reference record of this pathway):
Vitamin B6 is a group term for pyridoxal (PL), pyridoxine (PN), pyridoxamine (PM) and their 5'-phosphorylated derivatives pyridoxal 5'-phosphate (PLP), pyridoxine 5'-phosphate (PNP) and pyridoxamine 5'-phosphate (PMP) which are also referred to as vitamers. Plants, fungi and bacteria possess the biosynthetic capability to produce vitamin B6 via a de novo PLP biosynthesis [PMID 17822383] however auxotrophic organisms such as mammalians require the external uptake of the non-phosphorylated vitamers which are then being converted to PLP in the intracellular vitamin B6 salvage pathway [PMID 15483325]. Pyridoxal 5'-phosphate is considered the active form of vitamin B6 and is involved as essential cofactor in amino acid biosynthetic pathways [PMID 7840669] [PMID 11402193] [PMID 11344332] and a diversity of other enzymatic reactions [PMID 17512961] [PMID 19145213]. In plants, PLP is known as cofactor of various key enzymes which play a role in ethylene biosynthesis [PMID 10557240], chlorophyll and tetrapyrrole synthesis [PMID 12767809], de novo sphingolipid biosynthesis [PMID 11171191] and carbohydrate metabolism [PMID 6778873]. Moreover, vitamers have been shown to have antioxidant properties impeding the formation of reactive oxygen species (ROS) and are considered to be involved in stress response pathways [PMID 10687384] [PMID 17227548] [PMID 19903353] [PMID 19145213]. The vitamin B6 salvage pathway for plants is very similar to the bacterial variant (see pyridoxal 5'-phosphate salvage I). Three enzymes from plants catalyzing main reactions in the salvage pathway have been characterized so far. The non-phophorylated vitamers PL, PN, and PM are phosphorylated to PLP, PNP, and PMP through pyridoxal kinase(s). So far the phosphorylation of pyridoxal to pyridoxal 5'-phosphate has been demonstrated in wheat and Arabidopsis. Although not tested as substrates in these experiments it is expected that the pyridoxal kinase works likewise with pyridoxine and pyridoxamine [PMID 12244454] [PMID 15499907]. The reverse reactions catalyzed by phosphatases have been suggested based on homologues of microbial and animal genes that exist in plant genomes but no enzymes have been reported yet. The formed phosphorylated vitamers, i.e. pyridoxine 5'-phosphate and pyridoxamine 5'-phosphate are converted to pyridoxal 5'-phosphate by the catalytic action of pyridoxine/pyrimidine 5'-phosphate oxidases [PMID 17224143] [PMID 7138019]. In addition, a pyridoxal reductase from Arabidopsis has been purified that catalyzes the NADPH-dependent reduction of pyridoxal to pyridoxine [PMID 21533842]. Hence, it appears that plants, with the vitamin B6 salvage pathway, maintain pools of the various vitamers and possess the ability to generate and recycle non-phosphorylated and phosphorylated forms which upon demand generate the active vitamin B6 pyridoxal 5'-phosphate.
